Pathway: RNA degradation - Polyangium aurulentum
KEGG pathway pauu03018
Organism: Polyangium aurulentum (Prokaryotes > Bacteria > Myxococcota > Polyangium)
Genes are placed on KEGG's reference pathway by orthology. The organism may not use every step.
Class: Genetic Information Processing > Folding, sorting and degradation

Genes:
eno (E8A73_006370): phosphopyruvate hydratase [K01689; EC 4.2.1.11]
pnp (E8A73_043995): polyribonucleotide nucleotidyltransferase [K00962; EC 2.7.7.8]
E8A73_001240: DEAD/DEAH box helicase [K11927; EC 5.6.2.7]
rnr (E8A73_006965): ribonuclease R [K12573; EC 3.1.13.1]
E8A73_030075: RNB domain-containing ribonuclease [K12573; EC 3.1.13.1]
E8A73_013035: DEAD/DEAH box helicase [K05592; EC 5.6.2.7]
E8A73_035335: DEAD/DEAH box helicase [K05592; EC 5.6.2.7]
E8A73_038570: DEAD/DEAH box helicase [K05592; EC 5.6.2.7]
E8A73_001585: RecQ family ATP-dependent DNA helicase [K03654; EC 5.6.2.4]
E8A73_001885: RecQ family ATP-dependent DNA helicase [K03654; EC 5.6.2.4]
rho (E8A73_013940): transcription termination factor Rho [K03628]
E8A73_019275: ribonuclease J [K12574; EC 3.1.-.-]
E8A73_036750: ribonuclease J [K12574; EC 3.1.-.-]
E8A73_029860: 6-phosphofructokinase [K00850; EC 2.7.1.11]
dnaK (E8A73_010590): molecular chaperone DnaK [K04043]
dnaK (E8A73_017525): molecular chaperone DnaK [K04043]
dnaK (E8A73_032110): molecular chaperone DnaK [K04043]
E8A73_045540: Hsp70 family protein [K04043]
groL (E8A73_001865): chaperonin GroEL [K04077; EC 5.6.1.7]
groL (E8A73_027430): chaperonin GroEL [K04077; EC 5.6.1.7]
ppk1 (E8A73_003160): polyphosphate kinase 1 [K00937; EC 2.7.4.1]
pcnB (E8A73_020710): polynucleotide adenylyltransferase PcnB [K00970; EC 2.7.7.19]
E8A73_029380: HD domain-containing protein [K00970; EC 2.7.7.19]
